S-adenosyl-L-methionine biosynthesis in Marchantia polymorpha subsp. ruderalis

Class: Amino-acid biosynthesis. Proteins placed by automatic annotation (unreviewed entries).

Sub-pathway: S-adenosyl-L-methionine from L-methionine
Step 1 of 1: methionine adenosyltransferase (EC 2.5.1.6). Genes: AXG93_2167s1240 (A0A176W434), AXG93_3296s1010 (A0A176WM56)
  L-methionine + ATP + H2O = S-adenosyl-L-methionine + phosphate + diphosphate [RHEA:21080]
